EMBL GEMs Auraticoccus monumenti MON 2 2: Glycine and Serine Metabolism
Organism: Auraticoccus monumenti MON 2 2
10 reactions and 16 genes.
The model file names no subsystems; reactions are grouped by the subsystem or pathway that their identifiers have in BiGG, VMH, KEGG or MetaCyc, so a group may be only a fragment of its pathway.

- NADP+ + D-Serine ⇌ 2-Aminomalonate semialdehyde + H+ + NADPH in the cytosol. D-serine dehydrogenase, encoded by WP_090593631.1.
- NADP+ + L-Serine ⇌ 2-Aminomalonate semialdehyde + H+ + NADPH in the cytosol. L-serine dehydrogenase (EC 1.1.1.276), encoded by WP_090589496.1 or WP_090593631.1.
- ATP + (R)-Glycerate → D-Glycerate 2-phosphate + ADP + H+ in the cytosol. Glycerate kinase (EC 2.7.1.31), encoded by WP_090595893.1.
- 3-Phospho-D-glycerate + NAD+ → 3-Phosphohydroxypyruvate + H+ + NADH in the cytosol. Phosphoglycerate dehydrogenase (EC 1.1.1.95), encoded by WP_090594214.1 or WP_090594223.1 or WP_090594261.1 or WP_090594303.1 or WP_090595634.1.
- 3-Phosphohydroxypyruvate + L-Glutamate → 2-Oxoglutarate + O-Phospho-L-serine in the cytosol. Phosphoserine transaminase (EC 2.6.1.52), encoded by WP_090592896.1.
- H2O + O-Phospho-L-serine → Phosphate + L-Serine in the cytosol. Phosphoserine phosphatase (L-serine) (EC 3.1.3.3), encoded by WP_090594669.1 or WP_090596467.1.
- L-Serine + 5,6,7,8-Tetrahydrofolate ⇌ Glycine + H2O + 5,10-Methylenetetrahydrofolate in the cytosol. Glycine hydroxymethyltransferase, reversible (EC 2.1.2.1), encoded by WP_090593683.1.
- Acetyl-CoA + Glycine ⇌ L-2-Amino-3-oxobutanoate + CoA in the cytosol. Glycine C-acetyltransferase (EC 2.3.1.37), encoded by WP_090592636.1.
- L-Serine → Ammonium + Pyruvate in the cytosol. L-serine deaminase (EC 4.3.1.19), encoded by WP_090592701.1 or WP_090593724.1.
- NAD+ + L-Threonine → L-2-Amino-3-oxobutanoate + H+ + NADH in the cytosol. L-threonine dehydrogenase (EC 1.1.1.103), encoded by WP_090592634.1.